# Cyanoamino acid metabolism - Leptotrichia rugosa
KEGG pathway lrug00460
Organism: Leptotrichia rugosa (Prokaryotes > Bacteria > Fusobacteriota > Leptotrichia)
The steps and any description are KEGG's general ones. This genome's genes are matched to them by orthology.
Only part of this genome's gene assignments is listed here.
Class: Metabolism > Metabolism of other amino acids

## Reactions
- L-Aspartate => L-Asparagine. ATP + L-Aspartate + Ammonia <=> AMP + Diphosphate + L-Asparagine (R00483, EC 6.3.1.1). Catalysed by aspartate--ammonia ligase: asnA (AB8B22_02250).
- Glycine <=> L-Serine. 5,10-Methylenetetrahydrofolate + Glycine + H2O <=> Tetrahydrofolate + L-Serine (R00945, EC 2.1.2.1). Catalysed by glycine hydroxymethyltransferase: glyA (AB8B22_03910).
